Carbohydrate metabolism > sucrose metabolism > degradation > invertase activities
Tarenaya hassleriana, MapMan bin assignment (PLAZA 5.0)

Identifier: 3.1.4.1
Parent bin: Carbohydrate metabolism > sucrose metabolism > degradation
Child terms with annotated genes: Carbohydrate metabolism > sucrose metabolism > degradation > invertase activities > acid beta-fructofuranosidase (CWIN) (6); Carbohydrate metabolism > sucrose metabolism > degradation > invertase activities > acid beta-fructofuranosidase (VIN) (3); Carbohydrate metabolism > sucrose metabolism > degradation > invertase activities > alkaline sucrose-specific invertase (CIN) (10)

Carbohydrate metabolism > sucrose metabolism > degradation > invertase activities > acid beta-fructofuranosidase (CWIN) (6):
- THA.LOC104799757
- THA.LOC104810342
- THA.LOC104811240
- THA.LOC104815642
- THA.LOC104823495
- THA.LOC104824637

Carbohydrate metabolism > sucrose metabolism > degradation > invertase activities > acid beta-fructofuranosidase (VIN) (3):
THA.LOC104809458, THA.LOC104811520, THA.LOC104818509

Carbohydrate metabolism > sucrose metabolism > degradation > invertase activities > alkaline sucrose-specific invertase (CIN) (10):
- THA.LOC104800117
- THA.LOC104804339
- THA.LOC104806789
- THA.LOC104807278
- THA.LOC104810901
- THA.LOC104816359
- THA.LOC104818866
- THA.LOC104821743
- THA.LOC104823715
- THA.LOC104825887
